EMBL GEMs Desulfovibrio bastinii DSM 16055: Membrane Lipid Metabolism
Organism: Desulfovibrio bastinii DSM 16055
27 reactions and 5 genes.
The model file names no subsystems; reactions are grouped by the subsystem or pathway that their identifiers have in BiGG, VMH, KEGG or MetaCyc, so a group may be only a fragment of its pathway.

- Tetradecenoyl-CoA (n-C14:1CoA) <=> Trans-Tetradec-2-enoyl-CoA in the cytosol. 3-cis-2-trans-enoyl-CoA isomerase (EC 5.3.3.8), encoded by WP_027179713.1.
- (S)-3-Hydroxytetradecanoyl-CoA <=> H2O + Trans-Tetradec-2-enoyl-CoA in the cytosol. 3-hydroxyacyl-CoA dehydratase (3-hydroxytetradecanoyl-CoA) (EC 4.2.1.74), no gene assigned.
- Hexadecenoyl-CoA (n-C16:1CoA) <=> Trans-Hexadec-2-enoyl-CoA in the cytosol. 3-cis-2-trans-enoyl-CoA isomerase (EC 5.3.3.8), encoded by WP_027179713.1.
- Octadecenoyl-CoA (n-C18:1CoA) <=> Trans-Octadec-2-enoyl-CoA in the cytosol. 3-cis-2-trans-enoyl-CoA isomerase (EC 5.3.3.8), encoded by WP_027179713.1.
- (S)-3-Hydroxyoctadecanoyl-CoA <=> H2O + Trans-Octadec-2-enoyl-CoA in the cytosol. 3-hydroxyacyl-CoA dehydratase (3-hydroxyoctadecanoyl-CoA) (EC 4.2.1.134), no gene assigned.
- (S)-3-Hydroxybutanoyl-CoA <=> Crotonoyl-CoA + H2O in the cytosol. 3-hydroxyacyl-CoA dehydratase (3-hydroxybutanoyl-CoA) (EC 4.2.1.55), no gene assigned.
- (S)-3-Hydroxybutanoyl-CoA + Nicotinamide adenine dinucleotide => Acetoacetyl-CoA + H+ + Nicotinamide adenine dinucleotide - reduced in the cytosol. 3-hydroxyacyl-CoA dehydrogenase (acetoacetyl-CoA) (EC 1.1.1.35), encoded by WP_027179713.1.
- 2 Acetyl-CoA <=> Acetoacetyl-CoA + Coenzyme A in the cytosol. Acetyl-CoA C-acetyltransferase (EC 2.3.1.9), no gene assigned.
- (S)-3-Hydroxytetradecanoyl-CoA + Nicotinamide adenine dinucleotide => 3-Oxotetradecanoyl-CoA + H+ + Nicotinamide adenine dinucleotide - reduced in the cytosol. 3-hydroxyacyl-CoA dehydrogenase (3-oxotetradecanoyl-CoA) (EC 1.1.1.35), encoded by WP_027179713.1.
- (S)-3-Hydroxyoctadecanoyl-CoA + Nicotinamide adenine dinucleotide => 3-Oxooctadecanoyl-CoA + H+ + Nicotinamide adenine dinucleotide - reduced in the cytosol. 3-hydroxyacyl-CoA dehydrogenase (3-oxooctadecanoyl-CoA) (EC 1.1.1.35), encoded by WP_027179713.1.
- 3-Oxooctadecanoyl-CoA + Coenzyme A <=> Acetyl-CoA + Palmitoyl-CoA (n-C16:0CoA) in the cytosol. Acetyl-CoA acyltransferase (hexadecanoyl-CoA), (r), no gene assigned.
- Acetyl-CoA + ATP + Bicarbonate => ADP + H+ + Malonyl-CoA + Phosphate in the cytosol. Acetyl-CoA carboxylase (EC 6.4.1.2), no gene assigned.
- Acyl carrier protein + Malonyl-CoA <=> Coenzyme A + Malonyl-[acyl-carrier protein] in the cytosol. Malonyl-CoA-ACP transacylase (EC 2.3.1.86), encoded by WP_027178242.1 or (WP_027178242.1 and WP_027180352.1).
- Acetyl-ACP + H+ + Malonyl-[acyl-carrier protein] => Acyl carrier protein + Acetoacetyl-ACP + CO2 in the cytosol. Beta-ketoacyl-ACP synthase (EC 2.3.1.86), encoded by WP_027180350.1 or WP_027180353.1.
- Acyl carrier protein + Acetyl-CoA <=> Acetyl-ACP + Coenzyme A in the cytosol. Acetyl-CoA ACP transacylase (EC 2.3.1.86), encoded by WP_027180350.1 or WP_027180353.1 or (WP_027180350.1 and WP_027180352.1).
- Acetyl-CoA + H+ + Malonyl-[acyl-carrier protein] => Acetoacetyl-ACP + CO2 + Coenzyme A in the cytosol. Beta-ketoacyl-ACP synthase (2) (EC 2.3.1.180), encoded by WP_027180350.1 or WP_027180353.1.
- H+ + Malonyl-[acyl-carrier protein] => Acetyl-ACP + CO2 in the cytosol. Malonyl-ACP decarboxylase (EC 4.1.1.87), encoded by WP_027180350.1 or WP_027180353.1.
- 3-Oxohexanoyl-CoA + H+ + Nicotinamide adenine dinucleotide - reduced <=> (S)-3-Hydroxyhexanoyl-CoA + Nicotinamide adenine dinucleotide in the cytosol. 3-hydroxyacyl-CoA dehydrogenase (3-oxohexanoyl-CoA) (EC 1.1.1.35), no gene assigned.
- (S)-3-Hydroxyhexanoyl-CoA + Nicotinamide adenine dinucleotide => 3-Oxohexanoyl-CoA + H+ + Nicotinamide adenine dinucleotide - reduced in the cytosol. 3-hydroxyacyl-CoA dehydrogenase (3-oxohexanoyl-CoA) (EC 1.1.1.35), encoded by WP_027179713.1.
- 3-Oxooctanoyl-CoA + H+ + Nicotinamide adenine dinucleotide - reduced <=> (S)-3-Hydroxyoctanoyl-CoA + Nicotinamide adenine dinucleotide in the cytosol. 3-hydroxyacyl-CoA dehydrogenase (3-oxooctanoyl-CoA) (EC 1.1.1.35), no gene assigned.
- (S)-3-Hydroxyoctanoyl-CoA + Nicotinamide adenine dinucleotide => 3-Oxooctanoyl-CoA + H+ + Nicotinamide adenine dinucleotide - reduced in the cytosol. 3-hydroxyacyl-CoA dehydrogenase (3-oxooctanoyl-CoA) (EC 1.1.1.35), encoded by WP_027179713.1.
- 3-Oxodecanoyl-CoA + H+ + Nicotinamide adenine dinucleotide - reduced <=> (S)-3-Hydroxydecanoyl-CoA + Nicotinamide adenine dinucleotide in the cytosol. 3-hydroxyacyl-CoA dehydrogenase (3-oxodecanoyl-CoA) (EC 1.1.1.35), no gene assigned.
- (S)-3-Hydroxydecanoyl-CoA + Nicotinamide adenine dinucleotide => 3-Oxodecanoyl-CoA + H+ + Nicotinamide adenine dinucleotide - reduced in the cytosol. 3-hydroxyacyl-CoA dehydrogenase (3-oxodecanoyl-CoA) (EC 1.1.1.35), encoded by WP_027179713.1.
- 3-Oxododecanoyl-CoA + H+ + Nicotinamide adenine dinucleotide - reduced <=> (S)-3-Hydroxydodecanoyl-CoA + Nicotinamide adenine dinucleotide in the cytosol. 3-hydroxyacyl-CoA dehydrogenase (3-oxododecanoyl-CoA) (EC 1.1.1.35), no gene assigned.
- (S)-3-Hydroxydodecanoyl-CoA + Nicotinamide adenine dinucleotide => 3-Oxododecanoyl-CoA + H+ + Nicotinamide adenine dinucleotide - reduced in the cytosol. 3-hydroxyacyl-CoA dehydrogenase (3-oxododecanoyl-CoA) (EC 1.1.1.35), encoded by WP_027179713.1.
- 3-Oxohexadecanoyl-CoA + H+ + Nicotinamide adenine dinucleotide - reduced <=> (S)-3-Hydroxyhexadecanoyl-CoA + Nicotinamide adenine dinucleotide in the cytosol. 3-hydroxyacyl-CoA dehydrogenase (3-oxohexadecanoyl-CoA) (EC 1.1.1.35), no gene assigned.
- (S)-3-Hydroxyhexadecanoyl-CoA + Nicotinamide adenine dinucleotide => 3-Oxohexadecanoyl-CoA + H+ + Nicotinamide adenine dinucleotide - reduced in the cytosol. 3-hydroxyacyl-CoA dehydrogenase (3-oxohexadecanoyl-CoA) (EC 1.1.1.35), encoded by WP_027179713.1.